Amino acid metabolism > degradation > aromatic amino acid > aromatic-amino-acid aminotransferase
Brassica rapa, MapMan bin assignment (PLAZA 5.0)

Identifier: 4.2.8.1
Parent bin: Amino acid metabolism > degradation > aromatic amino acid

Genes assigned to this bin (3):
- BraA02t07355Z
- BraA07t32034Z
- BraA07t30306Z
